Pathway: Aminobenzoate degradation - Sphingomonas panacis
KEGG pathway span00627
Organism: Sphingomonas panacis (Prokaryotes > Bacteria > Alphaproteobacteria > Sphingomonas)
Derived from the reference map by orthology, which does not show that the pathway is active here.
Class: Metabolism > Xenobiotics biodegradation and metabolism

Reactions:
* Benzoyl phosphate => Benzoate. Benzoyl phosphate + H2O <=> Benzoate + Orthophosphate (R01421, EC 3.6.1.7). Catalysed by acylphosphatase: AWL63_13630.
* Vanillate => 3,4-Dihydroxybenzoate. Vanillate + Oxygen + NADH + H+ <=> 3,4-Dihydroxybenzoate + NAD+ + H2O + Formaldehyde (R05274, EC 1.14.13.82). Catalysed by vanillate monooxygenase: AWL63_04695.
* 3,4-Dihydroxybenzoate => 4-Carboxy-2-hydroxymuconate semialdehyde. 3,4-Dihydroxybenzoate + Oxygen <=> 4-Carboxy-2-hydroxymuconate semialdehyde (R01632, EC 1.13.11.8). Catalysed by protocatechuate 4,5-dioxygenase, alpha chain: AWL63_08170; protocatechuate 4,5-dioxygenase, beta chain: AWL63_08165.
* 4-Hydroxybenzaldehyde => 4-Hydroxybenzoate. 4-Hydroxybenzaldehyde + NAD+ + H2O <=> 4-Hydroxybenzoate + NADH + H+ (R01293, EC 1.2.1.28). Catalysed by benzaldehyde dehydrogenase (NAD): AWL63_23980, AWL63_24010.
* Benzaldehyde => Benzoate. Benzaldehyde + NAD+ + H2O <=> Benzoate + NADH + H+ (R01419, EC 1.2.1.28). Catalysed by benzaldehyde dehydrogenase (NAD): AWL63_23980, AWL63_24010.
* Nitrobenzene => Catechol. Nitrobenzene + Oxygen + NADH + H+ <=> Catechol + Nitrite + NAD+ (R07706, EC 1.14.12.23). Catalysed by naphthalene 1,2-dioxygenase ferredoxin component: AWL63_16080.
* Crotonoyl-CoA => (S)-3-Hydroxybutanoyl-CoA. (S)-3-Hydroxybutanoyl-CoA <=> Crotonoyl-CoA + H2O (R03026, EC 4.2.1.17). Catalysed by enoyl-CoA hydratase: AWL63_13475.
* Thiobenzamide => Thiobenzamide S-oxide. Thiobenzamide + Oxygen + NADPH + H+ <=> Thiobenzamide S-oxide + NADP+ + H2O (R07836, EC 1.14.13.-). Catalysed by monooxygenase: AWL63_13300.
* Thiobenzamide S-oxide => Thiobenzamide S,S-dioxide. Thiobenzamide S-oxide + NADPH + H+ + Oxygen <=> Thiobenzamide S,S-dioxide + NADP+ + H2O (R07837, EC 1.14.13.-). Catalysed by monooxygenase: AWL63_13300.
* Benzamide => Benzoate. Benzamide + H2O <=> Benzoate + Ammonia (R05590, EC 3.5.1.4). Catalysed by amidase: AWL63_01385, AWL63_10545.
* 3-O-Methylgallate => 2-Pyrone-4,6-dicarboxylate. 3-O-Methylgallate + Oxygen <=> 2-Pyrone-4,6-dicarboxylate + Methanol (R04280, EC 1.13.11.8). Catalysed by protocatechuate 4,5-dioxygenase, alpha chain: AWL63_08170; protocatechuate 4,5-dioxygenase, beta chain: AWL63_08165.
* 2-Pyrone-4,6-dicarboxylate => (1E)-4-Oxobut-1-ene-1,2,4-tricarboxylate. 2-Pyrone-4,6-dicarboxylate + H2O <=> (1E)-4-Oxobut-1-ene-1,2,4-tricarboxylate (R04277, EC 3.1.1.57). Catalysed by 2-pyrone-4,6-dicarboxylate lactonase: AWL63_08175.
* Gallate => (1E)-4-Oxobut-1-ene-1,2,4-tricarboxylate. Gallate + Oxygen <=> (1E)-4-Oxobut-1-ene-1,2,4-tricarboxylate (R09565, EC 1.13.11.8). Catalysed by protocatechuate 4,5-dioxygenase, alpha chain: AWL63_08170; protocatechuate 4,5-dioxygenase, beta chain: AWL63_08165.
* 3-O-Methylgallate => 4-Carboxy-2-hydroxy-6-methoxy-6-oxohexa-2,4-dienoate. 3-O-Methylgallate + Oxygen <=> 4-Carboxy-2-hydroxy-6-methoxy-6-oxohexa-2,4-dienoate (R09272, EC 1.13.11.8). Catalysed by protocatechuate 4,5-dioxygenase, alpha chain: AWL63_08170; protocatechuate 4,5-dioxygenase, beta chain: AWL63_08165.
* 2-Hydroxy-2-hydropyrone-4,6-dicarboxylate + NAD+ <=> 2-Pyrone-4,6-dicarboxylate + NADH + H+ (R04278, EC 1.1.1.312). Catalysed by 2-hydroxy-4-carboxymuconate semialdehyde hemiacetal dehydrogenase: AWL63_08160.
* 2-Hydroxy-2-hydropyrone-4,6-dicarboxylate + NADP+ <=> 2-Pyrone-4,6-dicarboxylate + NADPH + H+ (R04279, EC 1.1.1.312). Catalysed by 2-hydroxy-4-carboxymuconate semialdehyde hemiacetal dehydrogenase: AWL63_08160.

Compounds on the reference map, across all species:
Catechol; Anthranilate; Phenol; 4-Hydroxybenzoate; Benzoate; 2,3-Dihydroxybenzoate; 3,4-Dihydroxybenzoate; Benzaldehyde; Aniline; p-Benzoquinone; Benzoyl-CoA; Hydroquinone; 4-Aminobenzoate; 3-Hydroxyanthranilate; 4-Hydroxybenzaldehyde; 4-Hydroxy-3-methoxy-benzaldehyde; 4-Nitrophenol; Crotonoyl-CoA; 1,2,3-Trihydroxybenzene; (S)-3-Hydroxybutanoyl-CoA; Gallate; o-Methoxyphenol; (R)-Mandelate; (S)-Mandelate; 2-Aminophenol; alpha-Oxo-benzeneacetic acid; Phloroglucinol; 2-Maleylacetate; 4-Nitrocatechol; Anthraniloyl-CoA; 4-Hydroxyaniline; Hydroxylaminobenzene; Phenolic phosphate; Benzene-1,2,4-triol; 4-Hydroxybenzoyl-CoA; (S)-4-Hydroxymandelate; 4-Nitrophenyl phosphate; 4-Hydroxyphenylglyoxylate; 2-Pyrone-4,6-dicarboxylate; 2-Aminomuconate semialdehyde; (1E)-4-Oxobut-1-ene-1,2,4-tricarboxylate; 4-Carboxy-2-hydroxymuconate semialdehyde; 2-Amino-5-oxocyclohex-1-enecarbonyl-CoA; 3-O-Methylgallate; Benzoyl phosphate; Vanillyl alcohol; 4-Aminobenzenesulfonate; Terephthalate; Parathion; Aminoparathion; Paraoxon; Diethylthiophosphoric acid; Diethylphosphoric acid; Vanillate; 4-Carboxy-4'-sulfoazobenzene; 4-Sulfocatechol; 3-Sulfomuconate; 4-Sulfolactone; Dihydrophloroglucinol; Nitrobenzene; Nitrosobenzene; 2-Hydroxy-1,4-benzoquinone; (R)-Mandelamide; 1,4-Cyclohexanedione; Benzonitrile; Benzamide; Syringic acid; 3-Nitrophenol; 3-Hydroxyaminophenol; Aminohydroquinone; Phenylboronic acid; o-Nitrobenzoate; o-Hydroxylaminobenzoate; Cyclopropanecarboxylate; Cyclopropanecarboxyl-CoA; 3-Hydroxy-5-oxohexanoate; 3-Hydroxy-5-oxohexanoyl-CoA; Thiobenzamide; Thiobenzamide S-oxide; Thiobenzamide S,S-dioxide; 5-Carboxyvanillic acid; 4-Carboxy-2-hydroxy-6-methoxy-6-oxohexa-2,4-dienoate; 5,5'-Dehydrodivanillate; 2,2',3-Trihydroxy-3'-methoxy-5,5'-dicarboxybiphenyl; 4-[2-(5-Carboxy-2-hydroxy-3-methoxyphenyl)-2-oxoethylidene]-2-hydroxy-2-pentenedioate; 4-Aminocatechol; 4-Nitrobenzoate; 4-Hydroxylaminobenzoate

Related pathways:
* Benzoate degradation; Tryptophan metabolism
